One subsystem of AGORA2 Bacillus subtilis B 1, a genome-scale metabolic model of Bacillus subtilis B 1, version 2.01: 10 reactions and 12 genes.

- apoprotein + Coenzyme A => acyl carrier protein + proton + adenosine 3,5-bismonophosphate(4-) in the cytosol. acyl-carrier protein synthase (EC 2.7.8.7), encoded by Bacillus_subtilis_B_1__.RAST.CDS.2702.
- 3-methyl-2-oxobutanoate + Water + 5,10-Methylenetetrahydrofolate => 2-Dehydropantoate + 5,6,7,8-Tetrahydrofolate in the cytosol. 3-methyl-2-oxobutanoate hydroxymethyltransferase (EC 2.1.2.11), encoded by Bacillus_subtilis_B_1__.RAST.CDS.3015.
- 2-Dehydropantoate + proton + Nicotinamide adenine dinucleotide phosphate - reduced <=> Nicotinamide adenine dinucleotide phosphate + (R)-Pantoate in the cytosol. 2 dehydropantoate 2 reductase (EC 1.1.1.169), encoded by Bacillus_subtilis_B_1__.RAST.CDS.3769 or (Bacillus_subtilis_B_1__.RAST.CDS.2189 or Bacillus_subtilis_B_1__.RAST.CDS.935 or Bacillus_subtilis_B_1__.RAST.CDS.2106).
- beta-alanine + ATP + (R)-Pantoate => AMP + proton + (R)-Pantothenate + Diphosphate in the cytosol. pantothenate synthase (EC 6.3.2.1), encoded by Bacillus_subtilis_B_1__.RAST.CDS.3014.
- ATP + (R)-Pantothenate => D-4-Phosphopantothenate + ADP + proton in the cytosol. Pantothenate Kinase (EC 2.7.1.33), encoded by Bacillus_subtilis_B_1__.RAST.CDS.13 or Bacillus_subtilis_B_1__.RAST.CDS.3150.
- D-4-Phosphopantothenate + ATP + L-cysteine => N-((R)-4-Phosphopantothenoyl)-L-cysteine + AMP + proton + Diphosphate in the cytosol. Phosphopantothenate-Cysteine Ligase (EC 6.3.2.-, 6.3.2.5), encoded by Bacillus_subtilis_B_1__.RAST.CDS.2250.
- N-((R)-4-Phosphopantothenoyl)-L-cysteine + proton => Carbon dioxide + Pantetheine 4-phosphate in the cytosol. Phosphopantothenoylcysteine Decarboxylase (EC 4.1.1.36), encoded by Bacillus_subtilis_B_1__.RAST.CDS.2250 and Bacillus_subtilis_B_1__.RAST.CDS.2250.
- ATP + proton + Pantetheine 4-phosphate => Dephospho-CoA + Diphosphate in the cytosol. Phosphopantetheine Adenylyltransferase (Ec 2.7.7.3), encoded by Bacillus_subtilis_B_1__.RAST.CDS.2179.
- ATP + Dephospho-CoA => ADP + Coenzyme A + proton in the cytosol. Dephospho Coenzyme A Kinase (EC 2.7.1.24), encoded by Bacillus_subtilis_B_1__.RAST.CDS.3846.
- D-4-Phosphopantothenate + CTP + L-cysteine => N-((R)-4-Phosphopantothenoyl)-L-cysteine + CMP + proton + Diphosphate in the cytosol. (R)-4-Phosphopantothenate:L-Cysteine Ligase Ec:6.3.2.5, encoded by Bacillus_subtilis_B_1__.RAST.CDS.2250.

Subsystem: CoA synthesis